AGORA2 Bacteroides thetaiotaomicron 7330: Heparan sulfate degradation
Organism: Bacteroides thetaiotaomicron 7330
16 reactions.

- Glucosamine 2,6-sulfate + 2 H2O -> D-Glucosamine + H+ + 2 sulfate in the periplasm. N-sulfoglucosamine sulfohydrolase, heparin degradation, periplasmatic, no gene assigned.
- H2O + Heparan sulfate degradation product 1 -> Heparan sulfate degradation product 3 + L-iduronate in the periplasm. Iduronidase, heparin degradation, periplasmatic, no gene assigned.
- 2 H2O + Heparan sulfate degradation product 3 -> 2 H+ + Heparan sulfate degradation product 4 + 2 sulfate in the periplasm. N-acetylglucosamine-6-sulfatase, heparin degradation, periplasmatic, no gene assigned.
- H2O + Heparan sulfate degradation product 4 -> H+ + Heparan sulfate degradation product 5 + sulfate in the periplasm. N-acetylglucosamine-3-sulfatase, heparin degradation, periplasmatic, no gene assigned.
- 2 H2O + Heparan sulfate degradation product 5 -> 2 H+ + Heparan sulfate degradation product 6 + 2 sulfate in the periplasm. N-sulfoglucosamine sulfohydrolase, heparin degradation, periplasmatic, no gene assigned.
- 2 H2O + 2 H+ + Heparan sulfate degradation product 6 -> 2 D-Glucosamine + D-glucuronate in the periplasm. Alpha-N-acetylglucosaminidase, heparin degradation, periplasmatic, no gene assigned.
- H2O + Heparan sulfate degradation product 14 -> Heparan sulfate degradation product 15 + L-iduronate in the periplasm. Iduronidase, heparin degradation, periplasmatic, no gene assigned.
- 2 H2O + Heparan sulfate degradation product 15 -> 2 D-Galactose + Undegradable product Heparan sulfate in the periplasm. Extracellular beta-galactosidase, heparin degradation, periplasmatic, no gene assigned.
- 2 H2O + Heparan sulfate degradation product 2 -> 4 H+ + Heparan sulfate degradation product 7 + 2 sulfate in the periplasm. Iduronate 2-sulfatase, heparin degradation, periplasmatic, no gene assigned.
- H2O + Heparan sulfate degradation product 7 -> Heparan sulfate degradation product 8 + L-iduronate in the periplasm. Iduronidase, heparin degradation, periplasmatic, no gene assigned.
- H2O + Heparan sulfate degradation product 8 -> H+ + Heparan sulfate degradation product 9 + sulfate in the periplasm. N-acetylglucosamine-6-sulfatase, heparin degradation, periplasmatic, no gene assigned.
- H2O + Heparan sulfate degradation product 9 -> H+ + Heparan sulfate degradation product 10 + sulfate in the periplasm. N-acetylglucosamine-3-sulfatase, heparin degradation, periplasmatic, no gene assigned.
- H2O + Heparan sulfate degradation product 10 -> H+ + Heparan sulfate degradation product 11 + sulfate in the periplasm. N-sulfoglucosamine sulfohydrolase, heparin degradation, periplasmatic, no gene assigned.
- H2O + H+ + Heparan sulfate degradation product 11 -> D-Glucosamine + Heparan sulfate degradation product 12 in the periplasm. Alpha-N-acetylglucosaminidase, heparin degradation, periplasmatic, no gene assigned.
- Dimer GalNAc-IdoA2S + H2O -> Dimer GalNAc-IdoA + H+ + sulfate in the periplasm. Iduronate 2-sulfatase, periplasmatic, no gene assigned.
- Dimer GalNAc-IdoA + H2O -> N-acetyl-D-galactosamine + L-iduronate in the periplasm. L-iduronidase, periplasmatic, no gene assigned.